A KEGG organism pathway
Organism: Salipiger bruguierae H15
Genes are placed on KEGG's reference pathway by orthology. The organism may not use every step.
Only part of this genome's gene assignments is listed here.

Reactions
L-Methionine => S-Adenosyl-L-methionine. Orthophosphate + Diphosphate + S-Adenosyl-L-methionine <=> ATP + L-Methionine + H2O (R00177, EC 2.5.1.6). Catalysed by S-adenosylmethionine synthetase: metK (PVT71_03370).

The pathway described above: Cysteine and methionine metabolism - Salipiger bruguierae H15
KEGG pathway sbru00270
Class: Metabolism > Amino acid metabolism

Cysteine and methionine are sulfur-containing amino acids. Cysteine is synthesized from serine through different pathways in different organism groups. In bacteria and plants, cysteine is converted from serine (via acetylserine) by transfer of hydrogen sulfide. In animals, methionine-derived homocysteine is used as sulfur source and its condensation product with serine (cystathionine) is converted to cysteine. Cysteine is metabolized to pyruvate in multiple routes. Methionine is an essential amino acid, which animals cannot synthesize. In bacteria and plants, methionine is synthesized from aspartate. S-Adenosylmethionine (SAM), synthesized from methionine and ATP, is a methyl group donor in many important transfer reactions including DNA methylation for regulation of gene expression. SAM may also be used to regenerate methionine in the methionine salvage pathway.
